Archaella in Sulfuracidifex tepidarius IC-007

Genome GCF_008326385.1 (Crenarchaeota); 3 of 14 orthologous groups present.

- ArlJ, Archaellum membrane component ArlJ/FlaJ (COG1955): F1551_RS01665 (WP_054846492.1, 646 aa), F1551_RS08710 (WP_149564899.1, 474 aa), F1551_RS12615 (WP_232516019.1, 632 aa)
- AbfR1, Transcriptional regulator of archaellar biosynthesis/biofilm formation AfbR (COG3355): F1551_RS03230 (WP_232049000.1, 116 aa), F1551_RS03240 (WP_054845913.1, 124 aa), F1551_RS03275 (WP_054845909.1, 124 aa), F1551_RS07100 (WP_054845022.1, 115 aa), F1551_RS09030 (WP_054846903.1, 129 aa)
- ArnR, Transcriptional regulator of archaellar expression ArnR (COG4742): F1551_RS11185 (WP_054846103.1, 414 aa)
Not found in this genome: ArlA (COG1681), ArlH (COG2874), ArlD (COG3351), ArlC (COG3352), ArlF (COG3353), ArlG (COG3354), ArlK (COG6082), ArlX (COG6090), CheF (COG2469), EarA (COG3373), TbsP (COG6084)
